# Phenazine biosynthesis - Metabacillus litoralis
KEGG pathway mlit00405
Organism: Metabacillus litoralis (Prokaryotes > Bacteria > Bacilli > Metabacillus)
The steps and any description are KEGG's general ones. This genome's genes are matched to them by orthology.
Class: Metabolism > Biosynthesis of other secondary metabolites

[Reactions]
(5S,6S)-6-Amino-5-hydroxycyclohexa-1,3-diene-1-carboxylate <=> (1R,6S)-6-Amino-5-oxocyclohex-2-ene-1-carboxylate (R09707, EC 5.3.3.17). Catalysed by trans-2,3-dihydro-3-hydroxyanthranilate isomerase: KDJ21_023280.
Chorismate => Anthranilate. Chorismate + L-Glutamine <=> Anthranilate + Pyruvate + L-Glutamate (R00986, EC 4.1.3.27). Catalysed by anthranilate synthase component I: trpE (KDJ21_014680).

[Compounds on the reference map, across all species]
Anthranilate; Chorismate; Pyocyanine; Octanoyl-CoA; Anthraniloyl-CoA; 2-Heptyl-3-hydroxy-quinolone; Phenazine-1,6-dicarboxylic acid; 2-Amino-2-deoxyisochorismate; (5S,6S)-6-Amino-5-hydroxycyclohexa-1,3-diene-1-carboxylate; (1R,6S)-6-Amino-5-oxocyclohex-2-ene-1-carboxylate; 2-Heptyl-4(1H)-quinolone; 5,10-Dihydrophenazine-1-carboxylate; 9-(Dimethylallyl)-5,10-dihydrophenazine-1-carboxylate; 5-Methylphenazine-1-carboxylate; (1R,6R)-1,4,5,5a,6,9-Hexahydrophenazine-1,6-dicarboxylate; (1R,10aS)-1,4,10,10a-Tetrahydrophenazine-1,6-dicarboxylate; (5aS)-5,5a-Dihydrophenazine-1,6-dicarboxylate; (1R,10aS)-1,4,10,10a-Tetrahydrophenazine-1-carboxylate; (10aS)-10,10a-Dihydrophenazine-1-carboxylate; (1R)-1,4,5,10-Tetrahydrophenazine-1-carboxylate; Phenazine-1-carboxylate; (2-Aminobenzoyl)acetyl-CoA; (2-Aminobenzoyl)acetate; (1R,5aS,6R)-4a-Hydroxy-1,4,4a,5,5a,6,9,10a-octahydrophenazine-1,6-dicarboxylate; 5,10-Dihydrophenazine-1,6-dicarboxylate; 5,10-Dihydrophenazine; Phenazine; 1-Hydroxyphenazine; S-Anthraniloyl-L-cysteinyl-protein; S-Octanoyl-L-cysteinyl-protein; 1-(2-Aminophenyl)decane-1,3-dione

[Related pathways]
Phenylalanine, tyrosine and tryptophan biosynthesis
